A KEGG organism pathway
Organism: Bacteroides stercoris (Prokaryotes > Bacteria > Bacteroidota > Bacteroides)
The steps and any description are KEGG's general ones. This genome's genes are matched to them by orthology.

Genes:
  K6V31_00975: TolC family protein [K12340]
  K6V31_01140: TolC family protein [K12340]
  K6V31_03625: TolC family protein [K12340]
  K6V31_04175: TolC family protein [K12340]
  K6V31_08655: TolC family protein [K12340]
  K6V31_09175: TolC family protein [K12340]
  K6V31_12395: TolC family protein [K12340]
  K6V31_12590: TolC family protein [K12340]
  K6V31_14075: TolC family protein [K12340]
  K6V31_15585: TolC family protein [K12340]
  K6V31_16060: TolC family protein [K12340]
  secDF (K6V31_09900): protein translocase subunit SecDF [K12257]
  secE (K6V31_09445): preprotein translocase subunit SecE [K03073]
  secG (K6V31_15145): preprotein translocase subunit SecG [K03075]
  secY (K6V31_09280): preprotein translocase subunit SecY [K03076]
  yajC (K6V31_05685): preprotein translocase subunit YajC [K03210]
  yidC (K6V31_02185): membrane protein insertase YidC [K03217]
  secA (K6V31_15070): preprotein translocase subunit SecA [K03070; EC 7.4.2.8]
  ftsY (K6V31_03380): signal recognition particle-docking protein FtsY [K03110]
  ffh (K6V31_04955): signal recognition particle protein [K03106; EC 3.6.5.4]
  tatA (K6V31_08050): twin-arginine translocase TatA/TatE family subunit [K03116]
  tatC (K6V31_08045): twin-arginine translocase subunit TatC [K03118]

Name of this pathway: Bacterial secretion system - Bacteroides stercoris
KEGG pathway bste03070
Class: Environmental Information Processing > Membrane transport

Gram-negative bacteria secrete a wide range of proteins whose functions include biogenesis of organelles, such as pilli and flagella, nutrient acquisition, virulence, and efflux of drugs and other toxins. Six distinct secretion systems have been shown to mediate protein export through the inner and outer membranes of Gram-negative bacteria. These pathways are highly conserved throughout the Gram-negative bacterial species. In Gram-positive bacteria, secreted proteins are commonly translocated across the single membrane by the Sec pathway or the two-arginine (Tat) pathway.
